LOC104810880 targets
Tarenaya hassleriana, PlantRegMap

Product: ethylene-responsive transcription factor RAP2-4
Method: promoter motif matches that lie in conserved elements or pass the FunTFBS conservation filter

Targets with a functional binding site (FunTFBS) (44):
LOC104798882 LOC104799165 LOC104801163 LOC104801981 LOC104802077 LOC104802151 LOC104802513 LOC104803344 LOC104804096 LOC104804152 LOC104806540 LOC104807399 LOC104807513 LOC104807770 LOC104807814 LOC104808058 LOC104808561 LOC104808563 LOC104810279 LOC104810597 LOC104810889 LOC104811330 LOC104811762 LOC104811902 LOC104813156
LOC104813964 LOC104814859 LOC104815571 LOC104818904 LOC104819432 LOC104820783 LOC104820903 LOC104821996 LOC104822072 LOC104822178 LOC104822454 LOC104823797 LOC104824159 LOC104824325 LOC104825898 LOC104826039 LOC104826176 LOC104826214 LOC104826504

Targets with a motif in a conserved element (251):
LOC104823932, LOC104814427, LOC104800992, TRNAR-UCG, LOC104824329, LOC104810993, LOC104820626, LOC104804875, LOC104803750, LOC104812889, LOC104802301, TRNAP-AGG, TRNAF-GAA, LOC104804100, LOC104813796, LOC104819498, LOC104810046, LOC104827294, LOC104812640, LOC104822094, TRNAK-CUU, LOC104799489, LOC104822517, LOC104803387, LOC104805315,
LOC104826378, LOC104821595, LOC104819734, LOC104811787, LOC104801442, LOC104801276, LOC104822994, LOC104801991, LOC104806234, LOC104807365, LOC104817000, LOC104798831, LOC104821522, LOC104827082, LOC104806197, LOC104802443, TRNAM-CAU, LOC104805162, LOC104810214, LOC104810185, LOC104823756, LOC104825060, LOC104818363, LOC104814011, LOC104813455,
LOC104825083, LOC104815785, LOC104825966, LOC104819744, LOC104810488, LOC104801531, LOC104811394, LOC104815863, LOC104808362, LOC104819845, LOC104813979, LOC104801445, LOC104822037, LOC104815696, LOC104826452, LOC104813638, LOC104800235, LOC104818505, LOC104816070, LOC104821817, LOC104802035, LOC104807623, LOC104805327, LOC104810572, LOC104826874,
LOC104804010, LOC104802194, LOC104827323, LOC104823370, LOC104819709, LOC104818866, LOC104823986, LOC104810633, LOC104818192, LOC104827184, LOC104815935, LOC104817363, LOC104823327, LOC104800422, LOC104806178, LOC104802153, LOC104817420, LOC104826235, LOC104808981, LOC104809434, LOC104824081, LOC104812233, LOC104817927, LOC104825953, LOC104804979,
TRNAY-GUA, LOC104826918, LOC104827448, LOC104810713, LOC104819415, LOC104813987, LOC104801449, TRNAH-GUG, LOC104818786, TRNAG-CCC, LOC104821074, LOC104827652, LOC104822397, LOC104813308, LOC104814367, LOC104802037, LOC104818509, LOC104819253, LOC104810535, LOC104822774, LOC104804273, LOC104805508, LOC104820015, LOC104799590, LOC104824825,
LOC104806639, LOC104805419, LOC104823256, LOC104826985, LOC104820274, LOC104827492, LOC104798862, TRNAV-AAC, LOC104819545, LOC104799125, LOC104799589, LOC104818438, LOC104827273, LOC104812389, LOC104820873, LOC104812489, LOC104811460, LOC104811780, LOC104820862, LOC104800974, LOC104800904, LOC104819171, TRNAP-CGG, LOC104804405, LOC104824608,
LOC104801019, LOC104803025, LOC104813066, LOC104824900, LOC104799647, LOC104818770, LOC104820933, LOC104819416, LOC104817430, LOC104812144, LOC104807494, LOC104818802, LOC104805059, LOC104827224, LOC104820861, LOC104817493, LOC104798887, LOC104808932, LOC104808392, LOC104813851, LOC104806296, LOC104822495, LOC104805368, LOC104806038, LOC104818971,
LOC104822223, LOC104815838, LOC104820757, LOC104798990, LOC104801769, LOC104806065, LOC104800733, LOC104799981, LOC104805944, LOC104804081, LOC104813826, LOC104810374, LOC104800465, LOC104811521, LOC104823687, LOC104815129, LOC104817265, LOC104821109, LOC104799657, LOC104813426, LOC104814525, LOC104816605, LOC104800112, LOC104819813, LOC104801103,
LOC104811838, LOC104803509, LOC104800110, LOC104805073, LOC104813004, LOC104821340, LOC104803965, LOC104817429, LOC104799035, LOC104814485, LOC104816333, LOC104804077, LOC104819855, LOC104801195, LOC104822549, LOC104820638, LOC104806355, LOC104802830, LOC104810209, LOC104825978, LOC104800843, LOC104820157, LOC104800852, LOC104815513, LOC104817958,
LOC104807567, LOC104810710, LOC104817781, LOC104812649, LOC104815702, LOC104823077, LOC104817810, LOC104822649, LOC104801197, LOC104801450, LOC104817252, LOC104799616, LOC104811885, LOC104820934, LOC104811784, LOC104807252, LOC104826671, LOC104815118, LOC104826907, LOC104811099, LOC104805646, LOC104818083, LOC104802742, LOC104824556, LOC104818658,
LOC104819212
